Propanoate metabolism - Paracoccus aminovorans
KEGG pathway pamn00640
Organism: Paracoccus aminovorans (Prokaryotes > Bacteria > Alphaproteobacteria > Paracoccus)
The steps and any description are KEGG's general ones. This genome's genes are matched to them by orthology.
Class: Metabolism > Carbohydrate metabolism

## Propanoyl-CoA metabolism, propanoyl-CoA => succinyl-CoA (module M00741, complete in this genome)
1) Propanoyl-CoA => (S)-Methylmalonyl-CoA. ATP + Propanoyl-CoA + HCO3- <=> ADP + Orthophosphate + (S)-Methylmalonyl-CoA (R01859, EC 6.4.1.3). Catalysed by propionyl-CoA carboxylase alpha subunit: JCM7685_1581; propionyl-CoA carboxylase beta subunit: JCM7685_1587; acetyl-CoA/propionyl-CoA/long-chain acyl-CoA carboxylase, biotin carboxylase, biotin carboxyl carrier protein: pAMV3p0048.
2) (S)-Methylmalonyl-CoA <=> (R)-Methylmalonyl-CoA. (R)-Methylmalonyl-CoA <=> (S)-Methylmalonyl-CoA (R02765, EC 5.1.99.1). Catalysed by methylmalonyl-CoA/ethylmalonyl-CoA epimerase: JCM7685_0930.
3) (R)-Methylmalonyl-CoA <=> Succinyl-CoA (R00833, EC 5.4.99.2). Catalysed by methylmalonyl-CoA mutase: JCM7685_1577.

## Further reactions
* Propenoyl-CoA <=> 3-Hydroxypropionyl-CoA. 3-Hydroxypropionyl-CoA <=> Propenoyl-CoA + H2O (R03045, EC 4.2.1.17). Catalysed by 3-hydroxyacyl-CoA dehydrogenase / enoyl-CoA hydratase / 3-hydroxybutyryl-CoA epimerase: JCM7685_1049.
* 3-Oxopropanoate => Acetyl-CoA. 3-Oxopropanoate + CoA + NAD+ <=> Acetyl-CoA + CO2 + NADH + H+ (R00705, EC 1.2.1.18, 1.2.1.27). Catalysed by malonate-semialdehyde dehydrogenase (acetylating) / methylmalonate-semialdehyde dehydrogenase: JCM7685_1130.
* 3-Oxopropanoate => Acetyl-CoA. 3-Oxopropanoate + CoA + NADP+ <=> Acetyl-CoA + CO2 + NADPH + H+ (R00706, EC 1.2.1.18). Catalysed by malonate-semialdehyde dehydrogenase (acetylating) / methylmalonate-semialdehyde dehydrogenase: JCM7685_1130.
* Oxaloacetate + Propanoyl-CoA <=> 2-Methylcitrate. 2-Methylcitrate + CoA <=> Propanoyl-CoA + Oxaloacetate + H2O (R00931, EC 2.3.3.5). Catalysed by 2-methylcitrate synthase: prpC (pAMV1p0005).
* 2-Methylcitrate => (Z)-But-2-ene-1,2,3-tricarboxylate. 2-Methylcitrate <=> (Z)-But-2-ene-1,2,3-tricarboxylate + H2O (R04424, EC 4.2.1.79). Catalysed by 2-methylcitrate dehydratase: prpD (pAMV1p0006).
* (Z)-But-2-ene-1,2,3-tricarboxylate <=> (2S,3R)-3-Hydroxybutane-1,2,3-tricarboxylate. (2S,3R)-3-Hydroxybutane-1,2,3-tricarboxylate <=> (Z)-But-2-ene-1,2,3-tricarboxylate + H2O (R04425, EC 4.2.1.99). Catalysed by aconitate hydratase A / 2-methylisocitrate dehydratase: acnA (JCM7685_1295).
* (2S,3R)-3-Hydroxybutane-1,2,3-tricarboxylate <=> Succinate. (2S,3R)-3-Hydroxybutane-1,2,3-tricarboxylate <=> Pyruvate + Succinate (R00409, EC 4.1.3.30). Catalysed by isocitrate/methylisocitrate lyase: aceA (pAMV1p0017); methylisocitrate lyase: prpB (pAMV1p0004).
* Propanoyl-CoA <=> Propionyladenylate. Propionyladenylate + CoA <=> AMP + Propanoyl-CoA (R00926, EC 6.2.1.1, 6.2.1.17). Catalysed by acetyl-CoA synthetase: acsA (pAMV3p0524); propionyl-CoA synthetase: JCM7685_0880.
* Propionyladenylate <=> Propanoate. ATP + Propanoate <=> Diphosphate + Propionyladenylate (R01354, EC 6.2.1.1, 6.2.1.17). Catalysed by acetyl-CoA synthetase: acsA; propionyl-CoA synthetase: JCM7685_0880.
* Propanoyl phosphate <=> Propanoyl-CoA. Propanoyl-CoA + Orthophosphate <=> Propanoyl phosphate + CoA (R00921, EC 2.3.1.8). Catalysed by phosphate acetyltransferase: pta (pAMV3p0401), ptb (pAMV3p0520), ptaS (pAMV3p0580).
* Thiamin diphosphate + 2-Oxobutanoate => 2-(alpha-Hydroxypropyl)thiamine diphosphate. 2-Oxobutanoate + Thiamin diphosphate <=> 2-(alpha-Hydroxypropyl)thiamine diphosphate + CO2 (R10996, EC 1.2.4.4). Catalysed by 2-oxoisovalerate dehydrogenase E1 component subunit alpha: odbA (pAMV3p0449); 2-oxoisovalerate dehydrogenase E1 component subunit beta: odbB (pAMV3p0450).
* 2-(alpha-Hydroxypropyl)thiamine diphosphate + Enzyme N6-(lipoyl)lysine <=> Enzyme N6-(S-propyldihydrolipoyl)lysine + Thiamin diphosphate (R10997, EC 1.2.4.4). Catalysed by 2-oxoisovalerate dehydrogenase E1 component subunit alpha: odbA; 2-oxoisovalerate dehydrogenase E1 component subunit beta: odbB.
* Enzyme N6-(S-propyldihydrolipoyl)lysine => Enzyme N6-(dihydrolipoyl)lysine + Propanoyl-CoA. Propanoyl-CoA + Enzyme N6-(dihydrolipoyl)lysine <=> CoA + Enzyme N6-(S-propyldihydrolipoyl)lysine (R10998, EC 2.3.1.168). Catalysed by 2-oxoisovalerate dehydrogenase E2 component (dihydrolipoyl transacylase): odb2 (pAMV3p0451).
* Enzyme N6-(dihydrolipoyl)lysine => Enzyme N6-(lipoyl)lysine. Enzyme N6-(dihydrolipoyl)lysine + NAD+ <=> Enzyme N6-(lipoyl)lysine + NADH + H+ (R07618, EC 1.8.1.4). Catalysed by dihydrolipoyl dehydrogenase: lpd1 (JCM7685_2492), lpd3 (JCM7685_2556), pAMV3p0452.
* Propanoate <=> Propanoyl phosphate. ATP + Propanoate <=> ADP + Propanoyl phosphate (R01353, EC 2.7.2.1). Catalysed by acetate kinase: ackA (pAMV3p0519).
* beta-Alanine <=> 3-Oxopropanoate. beta-Alanine + 2-Oxoglutarate <=> 3-Oxopropanoate + L-Glutamate (R00908, EC 2.6.1.19). Catalysed by 4-aminobutyrate aminotransferase: JCM7685_0647.
* Acetyl-CoA => Malonyl-CoA. ATP + Acetyl-CoA + HCO3- <=> ADP + Orthophosphate + Malonyl-CoA (R00742, EC 6.4.1.2). Catalysed by acetyl-CoA carboxylase, biotin carboxylase subunit: JCM7685_1806; acetyl-CoA carboxylase carboxyl transferase subunit alpha: JCM7685_0648; acetyl-CoA carboxylase carboxyl transferase subunit beta: JCM7685_0828; acetyl-CoA carboxylase biotin carboxyl carrier protein: JCM7685_1805; acetyl-CoA/propionyl-CoA/long-chain acyl-CoA carboxylase, biotin carboxylase, biotin carboxyl carrier protein: pAMV3p0048.
* Malonyl-CoA => Acetyl-CoA. Malonyl-CoA <=> Acetyl-CoA + CO2 (R00233, EC 4.1.1.9). Catalysed by malonyl-CoA decarboxylase: matA (JCM7685_0004).
* (S)-Methylmalonate semialdehyde => Propanoyl-CoA. (S)-Methylmalonate semialdehyde + CoA + NAD+ <=> Propanoyl-CoA + CO2 + NADH + H+ (R00935, EC 1.2.1.27). Catalysed by malonate-semialdehyde dehydrogenase (acetylating) / methylmalonate-semialdehyde dehydrogenase: JCM7685_1130.
* Succinate <=> Succinyl-CoA. ATP + Succinate + CoA <=> ADP + Orthophosphate + Succinyl-CoA (R00405, EC 6.2.1.5). Catalysed by succinyl-CoA synthetase alpha subunit: sucD (JCM7685_2549); succinyl-CoA synthetase beta subunit: sucC (JCM7685_2547).

## Compounds on the reference map, across all species
Acetyl-CoA; Succinate; Thiamin diphosphate; Malonyl-CoA; Succinyl-CoA; beta-Alanine; Propanoyl-CoA; 2-Oxobutanoate; Glycerone phosphate; Propanoate; (S)-Lactate; 3-Oxopropanoate; (S)-Lactaldehyde; Propanal; Acrylic acid; Methylglyoxal; Propane-1,2-diol; (S)-Methylmalonyl-CoA; Propynoate; Lactoyl-CoA; Propenoyl-CoA; 3-Hydroxypropanoate; (R)-Methylmalonyl-CoA; Methylmalonate; 2-Methylcitrate; beta-Alanyl-CoA; Propanoyl phosphate; (Z)-But-2-ene-1,2,3-tricarboxylate; (2S,3R)-3-Hydroxybutane-1,2,3-tricarboxylate; Hydroxyacetone; 3-Hydroxypropionyl-CoA; Propane-1-ol; Propionyladenylate; 2-Hydroxybutanoic acid; 3-Oxopropionyl-CoA; (S)-Methylmalonate semialdehyde; Enzyme N6-(lipoyl)lysine; Enzyme N6-(dihydrolipoyl)lysine; 2-(alpha-Hydroxypropyl)thiamine diphosphate; Enzyme N6-(S-propyldihydrolipoyl)lysine; 2-Methyl-trans-aconitate

## Modules complete in this genome
* Propanoyl-CoA metabolism, propanoyl-CoA => succinyl-CoA (M00741)
* Methylcitrate cycle (M00982)

## Related pathways
* Glycolysis / Gluconeogenesis; Citrate cycle (TCA cycle); Glycine, serine and threonine metabolism; Cysteine and methionine metabolism; Valine, leucine and isoleucine degradation; beta-Alanine metabolism; Pyruvate metabolism; C5-Branched dibasic acid metabolism; Pantothenate and CoA biosynthesis
